monolignol glucosides biosynthesis

Organism: Zea mays M162W
Source: MaizeGDB_E2P2_M162W E2P2 pathway table (computationally predicted pathway/genome database)

Reaction steps:
1. UDP-α-D-glucose + dihydroconiferyl alcohol => H+ + dihydroconiferyl alcohol glucoside + UDP (EC 2.4.1; RXN-95)
   no enzyme is linked to this step in the database
2. UDP-α-D-glucose + sinapaldehyde => H+ + sinapaldehyde glucoside + UDP (EC 2.4.1; RXN-92)
   no enzyme is linked to this step in the database
3. UDP-α-D-glucose + coniferaldehyde => H+ + coniferaldehyde glucoside + UDP (EC 2.4.1; RXN-91)
   no enzyme is linked to this step in the database
4. UDP-α-D-glucose + sinapyl alcohol => H+ + syringin + UDP (EC 2.4.1.111; RXN-90)
   enzyme: coniferyl-alcohol glucosyltransferase, encoded by Zm00033ab059850, Zm00033ab074540, Zm00033ab168460, Zm00033ab309430, Zm00033ab373940, Zm00033ab423340

Genes (6): Zm00033ab059850, Zm00033ab074540, Zm00033ab168460, Zm00033ab309430, Zm00033ab373940, Zm00033ab423340

Identifier: PWY-83
Pathway class: Lignin Biosynthesis; Metabolic Clusters
Evidence in the reference record: author statement, experimental
References: PMID 11042211, 10973093, 5593877, 4731963, 11430981, 10853, 6210530, 15907484, 11430982, 9211851

Summary (from the reference record of this pathway):
General background: In terms of both frequency and magnitude of plant biomass accumulation, the transfer of the glycosyl moiety is one of the most important biochemical reactions known. Two-thirds of the biosphere`s carbon existing as carbohydrates is due to this kind of reaction. Transfer of the glycosyl moiety from sugar nucleotides to a large number and molecular diversity of acceptors is catalyzed by glycosyltransferases. Glucosyltransferases as one subclass of glycosyltransferases are involved in the glucosylation of a broad variety of secondary plant metabolites, amongst them monolignols involved in the metabolic sequence of lignin biosynthesis. Modifying enzymes such as the multigene family of glucosyltransferases contribute to the plasticity of metabolism where corresponding products are either involved in a particular biosynthetic route or may act as gateways into different metabolic pathways [PMID 11042211] [PMID 10973093]. The presence and significance to lignification of glucosylated cinnamyl alcohols in the cambium of woody plants were emphasized several decades ago by Freudenberg [PMID 5593877]. Although glucosyltransferases in general may cover a broad substrate spectrum it has been demonstrated that certain glucosyltransferases exhibit a rather strict specificity towards their substrates [PMID 4731963] [PMID 11430981] [PMID 15907484]. About the pathway: The most prominent monolignol glucoside accumulating in a variety of plants is the 4-O-β-D-glucopyranoside of trans-coniferyl alcohol, i.e. coniferin (coniferin metabolism). The enzyme catalyzing the formation of coniferin has been purified from different plant sources [PMID 10853] and appears to be most active in developing xylem of gymnosperms [PMID 6210530] [PMID 11430981]. The UDPG:coniferyl alcohol glucosyltransferase (CAGT) also glucosylates sinapyl alcohol with high efficiency in pine cambium and cell cultures of Forsythia and Rosa spec. [PMID 10853]. In addition, coniferyl and sinapyl aldehydes have been converted with comparable catalytic efficiency [PMID 6210530] [PMID 11430981] [PMID 10853]. Recent investigation of the multigene family encoding enzymes conjugating lignin monomers in Arabidopsis thaliana [PMID 15907484] revealed a single gene expressing a CAGT highly specific for coniferyl and sinapyl aldehydes. The recombinant expressed enzyme significantly differs from the other members of this gene family with regard to substrate preference as they specifically encode enzymes for the glucosylation of the monolignol alcohols. These findings confirm the long assumed incorporation of aldehydic components into lignin because the phloroglucinol-HCl lignin specific dye reaction depends on the presence of aldehyde groups. Additionally, it has been demonstrated that dihydroconiferyl alcohol, a monomer isolated from developing xylem of Pinus contorta but usually not regarded as an important component of the lignin biosynthetic pathway had also been converted into the 4-O-β-D-glucopyranoside[PMID 11430981]. Moreover, the catalytic activity for the formation of dihydroconiferyl alcohol has been found in the microsomal fraction of developing pine xylem [PMID 11430982]. In addition, this rare monolignol has been determined as a major component in lignin of a mutant loblolly pine accounting for around 30% per unit [PMID 9211851] emphasizing the metabolic plasticity of monomeric components involved in lignin biosynthesis.
